Organism: Scedosporium apiospermum. Proteins placed by automatic annotation (unreviewed entries).

Sub-pathway: glutathione from L-cysteine and L-glutamate
Step 1 of 2: glutamate--cysteine ligase (EC 6.3.2.2). Genes: SAPIO_CDS2724 (A0A084GD38)
  L-cysteine + L-glutamate + ATP = gamma-L-glutamyl-L-cysteine + ADP + phosphate + H(+) [RHEA:13285]
Step 2 of 2: glutathione synthase (EC 6.3.2.3). Genes: SAPIO_CDS2966 (A0A084GBY1)
  gamma-L-glutamyl-L-cysteine + glycine + ATP = glutathione + ADP + phosphate + H(+) [RHEA:13557]

Not placed at a step:
Other members. Genes: SAPIO_CDS10659 (A0A084FU87)

Pathway: glutathione biosynthesis (sulfur metabolism) in Scedosporium apiospermum.
